Organism: Lentilitoribacter Alg239-R112, genome GCF_900537175.1 (Alphaproteobacteria); 5 of 8 orthologous groups of one pathway present.

- UbiE, Ubiquinone/menaquinone biosynthesis C-methylase UbiE/MenG (COG2226): G3W54_RS00900 (WP_162651281.1, 183 aa), G3W54_RS01360 (WP_162651366.1, 222 aa), G3W54_RS05165 (WP_162652044.1, 249 aa), G3W54_RS05485 (WP_162652105.1, 228 aa), G3W54_RS08565 (WP_162653625.1, 328 aa), G3W54_RS11225 (WP_162653133.1, 220 aa), G3W54_RS12345 (WP_162653328.1, 308 aa), G3W54_RS15255 (WP_162654131.1, 393 aa), G3W54_RS16320 (WP_162654326.1, 258 aa), G3W54_RS18535 (WP_162654775.1, 250 aa), G3W54_RS18540 (WP_162654776.1, 206 aa)
- CypX, Cytochrome P450 (COG2124; EC 1.14.14.46): G3W54_RS10405 (WP_162652987.1, 398 aa), G3W54_RS10850 (WP_162653067.1, 399 aa), G3W54_RS14110 (WP_162653927.1, 411 aa), G3W54_RS16780 (WP_162654408.1, 463 aa)
- BioF, 7-keto-8-aminopelargonate synthetase (COG0156; EC 2.3.1.47): G3W54_RS05580 (WP_162652122.1, 404 aa), G3W54_RS07450 (WP_162652456.1, 405 aa), G3W54_RS12660 (WP_162653383.1, 402 aa), G3W54_RS18840 (WP_197742905.1, 431 aa)
- BioA, Adenosylmethionine-8-amino-7-oxononanoate aminotransferase (COG0161; EC 2.6.1.62): G3W54_RS07430 (WP_162652452.1, 461 aa), G3W54_RS09800 (WP_162652879.1, 450 aa), G3W54_RS14360 (WP_162653969.1, 439 aa)
- BirA2, Biotin-protein ligase (COG0340; EC 6.3.4.15): G3W54_RS07020 (WP_162652375.1, 237 aa)
Not found in this genome: BioW (COG1424), BioD (COG0132), BioB (COG0502)

Pathway or system: Biotin biosynthesis.
